Tyrosine, Tryptophan, and Phenylalanine Metabolism in Magnetovibrio blakemorei MV 1
Subsystem of EMBL GEMs Magnetovibrio blakemorei MV 1, a genome-scale metabolic model of Magnetovibrio blakemorei MV 1. It holds 19 reactions and 25 genes.
The model file names no subsystems; reactions are grouped by the subsystem or pathway that their identifiers have in BiGG, VMH, KEGG or MetaCyc, so a group may be only a fragment of its pathway.

1. 3-deoxy-D-arabino-heptulosonate 7-phosphate synthetase, EC 2.5.1.54
   D-Erythrose 4-phosphate + H2O + Phosphoenolpyruvate → 2-Dehydro-3-deoxy-D-arabino-heptonate 7-phosphate + Phosphate  (cytosol)
   Genes: WP_069957767.1

2. 3-dehydroquinate synthase, EC 4.2.3.4
   2-Dehydro-3-deoxy-D-arabino-heptonate 7-phosphate → 3-Dehydroquinate + Phosphate  (cytosol)
   Genes: WP_069958985.1

3. 3-dehydroquinate dehydratase, irreversible, EC 4.2.1.10
   3-Dehydroquinate → 3-Dehydroshikimate + H2O  (cytosol)
   Genes: WP_069957404.1

4. Shikimate dehydrogenase, EC 1.1.1.282
   3-Dehydroshikimate + H+ + NADPH ⇌ NADP+ + Shikimate  (cytosol)
   Genes: WP_069959274.1

5. Shikimate kinase, EC 2.7.1.71
   ATP + Shikimate → ADP + H+ + Shikimate 5-phosphate  (cytosol)
   Genes: WP_069957330.1 or WP_084005607.1

6. 3-phosphoshikimate 1-carboxyvinyltransferase, EC 2.5.1.19
   Phosphoenolpyruvate + Shikimate 5-phosphate ⇌ 5-O-(1-Carboxyvinyl)-3-phosphoshikimate + Phosphate  (cytosol)
   Genes: WP_069956808.1

7. Chorismate synthase, EC 4.2.3.5
   5-O-(1-Carboxyvinyl)-3-phosphoshikimate → Chorismate + Phosphate  (cytosol)
   Genes: WP_069957252.1

8. Anthranilate synthase, EC 4.1.3.27
   Chorismate + L-Glutamine → Anthranilate + L-Glutamate + H+ + Pyruvate  (cytosol)
   Genes: WP_069957321.1 or WP_069957702.1 or (WP_069957311.1 and WP_069957321.1)

9. Anthranilate phosphoribosyltransferase, EC 2.4.2.18
   Anthranilate + 5-Phospho-alpha-D-ribose 1-diphosphate → Diphosphate + N-(5-Phospho-D-ribosyl)anthranilate  (cytosol)
   Genes: WP_069957321.1 or WP_069957322.1

10. Phosphoribosylanthranilate isomerase (irreversible), EC 5.3.1.24
   N-(5-Phospho-D-ribosyl)anthranilate → 1-(2-Carboxyphenylamino)-1-deoxy-D-ribulose 5-phosphate  (cytosol)
   Genes: WP_069956799.1

11. Indole-3-glycerol-phosphate synthase, EC 4.1.1.48
   1-(2-Carboxyphenylamino)-1-deoxy-D-ribulose 5-phosphate + H+ → C'-(3-Indolyl)-glycerol 3-phosphate + CO2 + H2O  (cytosol)
   Genes: WP_069957323.1

12. Tryptophan synthase (indoleglycerol phosphate), EC 4.2.1.20
   C'-(3-Indolyl)-glycerol 3-phosphate + L-Serine → Glyceraldehyde 3-phosphate + H2O + L-Tryptophan  (cytosol)
   Genes: WP_069956797.1 and WP_069956798.1

13. Tryptophan synthase (indoleglycerol phosphate), EC 4.2.1.20
   C'-(3-Indolyl)-glycerol 3-phosphate → Glyceraldehyde 3-phosphate + Indole  (cytosol)
   Genes: WP_069956797.1

14. Tryptophan synthase (indole), EC 4.2.1.20
   Indole + L-Serine → H2O + L-Tryptophan  (cytosol)
   Genes: WP_069956469.1 or WP_069956798.1

15. Phenylalanine transaminase, EC 2.6.1.9
   2-Oxoglutarate + L-Phenylalanine ⇌ L-Glutamate + Phenylpyruvate  (cytosol)
   Genes: WP_069956341.1 or WP_069956604.1 or WP_069957016.1 or WP_069957919.1 or WP_069958375.1

16. Tyrosine transaminase, EC 2.6.1.1, 2.6.1.5, 2.6.1.57
   2-Oxoglutarate + L-Tyrosine ⇌ 3-(4-Hydroxyphenyl)pyruvate + L-Glutamate  (cytosol)
   Genes: WP_069956341.1 or WP_069956604.1 or WP_069957016.1 or WP_069958375.1

17. Chorismate mutase, EC 5.4.99.5
   Chorismate → Prephenate  (cytosol)
   Genes: WP_069956340.1

18. Prephenate dehydrogenase, EC 1.3.1.12
   NAD+ + Prephenate → 3-(4-Hydroxyphenyl)pyruvate + CO2 + NADH  (cytosol)
   Genes: WP_069956342.1 or WP_069956808.1

19. Prephenate dehydratase, EC 4.2.1.91
   H+ + Prephenate → CO2 + H2O + Phenylpyruvate  (cytosol)
   Genes: WP_069956340.1 or WP_069956741.1